Pathway: Porphyrin metabolism - Rufibacter sp. DG15C
KEGG pathway rud00860
Organism: Rufibacter sp. DG15C (Prokaryotes > Bacteria > Bacteroidota > Rufibacter)
Genes are placed on KEGG's reference pathway by orthology. The organism may not use every step.
Class: Metabolism > Metabolism of cofactors and vitamins

## Heme biosynthesis, plants and bacteria, glutamate => heme (module M00121, complete in this genome)
1) L-Glutamate => L-Glutamyl-tRNA(Glu). tRNA(Glu) + L-Glutamate + ATP <=> L-Glutamyl-tRNA(Glu) + Diphosphate + AMP (R05578, EC 6.1.1.17). Catalysed by glutamyl-tRNA synthetase: TH61_06700.
2) L-Glutamyl-tRNA(Glu) => (S)-4-Amino-5-oxopentanoate. L-Glutamyl-tRNA(Glu) + NADPH + H+ <=> (S)-4-Amino-5-oxopentanoate + tRNA(Glu) + NADP+ (R04109, EC 1.2.1.70). Catalysed by glutamyl-tRNA reductase: TH61_00450, TH61_07210.
3) (S)-4-Amino-5-oxopentanoate => 5-Aminolevulinate. 5-Aminolevulinate <=> (S)-4-Amino-5-oxopentanoate (R02272, EC 5.4.3.8). Catalysed by glutamate-1-semialdehyde 2,1-aminomutase: TH61_13560.
4) 5-Aminolevulinate => Porphobilinogen. 2 5-Aminolevulinate <=> Porphobilinogen + 2 H2O (R00036, EC 4.2.1.24). Catalysed by porphobilinogen synthase: TH61_08225.
5) Porphobilinogen => Hydroxymethylbilane. 4 Porphobilinogen + H2O <=> Hydroxymethylbilane + 4 Ammonia (R00084, EC 2.5.1.61). Catalysed by hydroxymethylbilane synthase: TH61_11070.
6) Hydroxymethylbilane => Uroporphyrinogen III. Hydroxymethylbilane <=> Uroporphyrinogen III + H2O (R03165, EC 4.2.1.75). Catalysed by uroporphyrinogen-III synthase: TH61_04920.
7) Uroporphyrinogen III => Coproporphyrinogen III. Uroporphyrinogen III <=> Coproporphyrinogen III + 4 CO2 (R03197, EC 4.1.1.37). Catalysed by uroporphyrinogen decarboxylase: hemE (TH61_11820).
8) Coproporphyrinogen III => Protoporphyrinogen IX. Coproporphyrinogen III + Oxygen <=> Protoporphyrinogen IX + 2 CO2 + 2 H2O (R03220, EC 1.3.3.3). Catalysed by coproporphyrinogen III oxidase: TH61_15035. Alternatively: Coproporphyrinogen III + 2 S-Adenosyl-L-methionine <=> Protoporphyrinogen IX + 2 CO2 + 2 L-Methionine + 2 5'-Deoxyadenosine (R06895, EC 1.3.98.3). Catalysed by oxygen-independent coproporphyrinogen III oxidase: TH61_08195.
9) Protoporphyrinogen IX => Protoporphyrin. Protoporphyrinogen IX + 3 Oxygen <=> Protoporphyrin + 3 Hydrogen peroxide (R03222, EC 1.3.3.4). Catalysed by protoporphyrinogen/coproporphyrinogen III oxidase: TH61_01055. Alternatively: Protoporphyrinogen IX + 3 Acceptor <=> Protoporphyrin + 3 Reduced acceptor (R12605, EC 1.3.99.-). Catalysed by protoporphyrinogen IX oxidase: TH61_08200.
10) Protoporphyrin => Heme. Protoporphyrin + Fe2+ <=> Heme + 2 H+ (R00310, EC 4.98.1.1). Catalysed by protoporphyrin/coproporphyrin ferrochelatase: TH61_04480.

## Heme biosynthesis, bacteria, glutamyl-tRNA => coproporphyrin III => heme (module M00926, partly present)
1) L-Glutamyl-tRNA(Glu) => (S)-4-Amino-5-oxopentanoate. Reaction R04109 (TH61_00450, TH61_07210), as in step 2 of module M00121.
2) (S)-4-Amino-5-oxopentanoate => 5-Aminolevulinate. Reaction R02272 (TH61_13560), as in step 3 of module M00121.
3) 5-Aminolevulinate => Porphobilinogen. Reaction R00036 (TH61_08225), as in step 4 of module M00121.
4) Porphobilinogen => Hydroxymethylbilane. Reaction R00084 (TH61_11070), as in step 5 of module M00121.
5) Hydroxymethylbilane => Uroporphyrinogen III. Reaction R03165 (TH61_04920), as in step 6 of module M00121.
6) Uroporphyrinogen III => Coproporphyrinogen III. Reaction R03197 (hemE), as in step 7 of module M00121.
7) Coproporphyrinogen III => Coproporphyrin III. Coproporphyrinogen III + 3 Oxygen <=> Coproporphyrin III + 3 Hydrogen peroxide (R04178, EC 1.3.3.15). Catalysed by protoporphyrinogen/coproporphyrinogen III oxidase: TH61_01055.
8) Coproporphyrin III => Fe-coproporphyrin III. Fe-coproporphyrin III + 2 H+ <=> Coproporphyrin III + Fe2+ (R11329, EC 4.99.1.9). Catalysed by protoporphyrin/coproporphyrin ferrochelatase: TH61_04480.
9) Fe-coproporphyrin III => Heme. Reaction R11522. No gene is listed for this step.

## Further reactions
  Cob(II)yrinate a,c diamide => Adenosyl cobyrinate a,c diamide. 2 ATP + 2 Cob(II)yrinate a,c diamide + [Reduced NADPH---hemoprotein reductase] <=> 2 Triphosphate + 2 Adenosyl cobyrinate a,c diamide + [Oxidized NADPH---hemoprotein reductase] (R12184, EC 2.5.1.17). Catalysed by cob(I)alamin adenosyltransferase: TH61_01925.
  Cob(I)yrinate a,c diamide => Adenosyl cobyrinate a,c diamide. Cob(I)yrinate a,c diamide + ATP <=> Adenosyl cobyrinate a,c diamide + Triphosphate (R05220, EC 2.5.1.17). Catalysed by cob(I)alamin adenosyltransferase: TH61_01925.
  Uroporphyrinogen I => Coproporphyrinogen I. Uroporphyrinogen I <=> Coproporphyrinogen I + 4 CO2 (R04972, EC 4.1.1.37). Catalysed by uroporphyrinogen decarboxylase: hemE.
  Protoporphyrin => Magnesium protoporphyrin. ATP + Protoporphyrin + Magnesium cation + H2O <=> ADP + Orthophosphate + Magnesium protoporphyrin + 2 H+ (R03877, EC 6.6.1.1). Catalysed by magnesium chelatase subunit I: TH61_02270.
  Heme => Heme O. Heme + H2O + trans,trans-Farnesyl diphosphate <=> Heme O + Diphosphate (R07411, EC 2.5.1.141). Catalysed by heme o synthase: TH61_01225.
  Heme O => Heme A. Heme O + H2O + 2 Acceptor <=> Heme A + 2 Reduced acceptor (R07412, EC 1.17.99.9). Catalysed by heme a synthase: TH61_01230.
  Cob(I)alamin => Cobamide coenzyme. ATP + Cob(I)alamin <=> Triphosphate + Cobamide coenzyme (R01492, EC 2.5.1.17). Catalysed by cob(I)alamin adenosyltransferase: TH61_01925.
  Cobinamide => Adenosyl cobinamide. ATP + Cobinamide <=> Triphosphate + Adenosyl cobinamide (R07268, EC 2.5.1.17). Catalysed by cob(I)alamin adenosyltransferase: TH61_01925.

## Modules complete in this genome
  Heme biosynthesis, plants and bacteria, glutamate => heme (M00121)
